One subsystem of AGORA2 Streptococcus pseudopneumoniae IS7493, a genome-scale metabolic model of Streptococcus pseudopneumoniae IS7493, version 2.01: 23 reactions and 15 genes.

1. Carbamoyl-Phosphate Synthase (Glutamine-Hydrolysing), EC 6.3.5.5
   2 ATP + L-glutamine + H2O + Bicarbonate => 2 ADP + Carbamoyl phosphate + L-glutamate + 2 H+ + phosphate  (cytosol)
   Genes: 1054460.4.1258_1.peg or 1054460.4.1259_4.peg
   Rhea 18636; KEGG R00575; MetaNetX MNXR96485

2. aspartate carbamoyltransferase, EC 2.1.3.2
   L-aspartate + Carbamoyl phosphate => N-Carbamoyl-L-aspartate + H+ + phosphate  (cytosol)
   Genes: 1054460.4.1260_5.peg
   Rhea 20016; KEGG R01397; MetaNetX MNXR96080

3. Dihydroorotase, EC 3.5.2.3
   (S)-dihydroorotate + H2O <=> N-Carbamoyl-L-aspartate + H+  (cytosol)
   Genes: 1054460.4.1127_6.peg
   Rhea 24299; KEGG R01993; MetaNetX MNXR97428

4. CTP Synthase (Glutamine), EC 6.3.4.2
   ATP + L-glutamine + H2O + UTP => ADP + CTP + L-glutamate + 2 H+ + phosphate  (cytosol)
   Genes: 1054460.4.573_19.peg
   Rhea 26429; KEGG R00573; MetaNetX MNXR96945

5. Fumarate dependent DHORD, EC 1.3.98.1
   (S)-dihydroorotate + Fumarate => Orotate + Succinate  (cytosol)
   Genes: 1054460.4.768_9.peg

6. Orotidine-5-phosphate pyrophosphate phosphoribosyltransferase, EC 2.4.2.10
   Orotate + 5-Phospho-alpha-D-ribose 1-diphosphate => Orotidine 5-phosphate + Diphosphate  (cytosol)
   Genes: 1054460.4.716_13.peg
   MetaNetX MNXR69599

7. Orotidine-5-Phosphate Decarboxylase, EC 4.1.1.23
   H+ + Orotidine 5-phosphate => CO2 + UMP  (cytosol)
   Genes: 1054460.4.715_14.peg
   Rhea 11599; KEGG R00965; MetaNetX MNXR102190

8. thymidine kinase GTPThymidine, EC 2.7.1.21
   GTP + Thymidine => dTMP + GDP + H+  (cytosol)

9. Uridine Kinase (ATP:Uridine), EC 2.7.1.213, 2.7.1.48
   ATP + Uridine => ADP + H+ + UMP  (cytosol)
   Genes: g.23632.CDS.1030
   KEGG R00964; MetaNetX MNXR105162

10. cytidine kinase (dCTP:Cytidine), EC 2.7.1.48
   Cytidine + dCTP => CMP + dCDP + H+  (cytosol)
   Genes: g.23632.CDS.1030
   MetaNetX MNXR73903

11. cytidine kinase (dUTP:Cytidine), EC 2.7.1.48
   Cytidine + dUTP => CMP + dUDP + H+  (cytosol)
   Genes: g.23632.CDS.1030
   MetaNetX MNXR73904

12. cytidine kinase (dATP:Cytidine), EC 2.7.1.48
   Cytidine + dATP => CMP + dADP + H+  (cytosol)
   Genes: g.23632.CDS.1030
   MetaNetX MNXR59265

13. cytidine kinase (dGTP:Cytidine), EC 2.7.1.48
   Cytidine + dGTP => CMP + dGDP + H+  (cytosol)
   Genes: g.23632.CDS.1030
   MetaNetX MNXR73843

14. cytidine kinase (dTTP:Cytidine), EC 2.7.1.48
   Cytidine + dTTP => CMP + dTDP + H+  (cytosol)
   Genes: g.23632.CDS.1030
   MetaNetX MNXR73844

15. uridine kinase (GTP:Uridine), EC 2.7.1.48
   GTP + Uridine => GDP + H+ + UMP  (cytosol)
   Genes: g.23632.CDS.1030
   KEGG R00968; MetaNetX MNXR105163

16. uridine kinase (ITP:Uridine), EC 2.7.1.48
   ITP(3-) + Uridine => H+ + IDP(3-) + UMP  (cytosol)
   Genes: g.23632.CDS.1030
   KEGG R00970; MetaNetX MNXR105164

17. uridine kinase (UTP:Uridine), EC 2.7.1.48
   Uridine + UTP => H+ + UDP + UMP  (cytosol)
   Genes: g.23632.CDS.1030
   MetaNetX MNXR73712

18. uridine kinase (dCTP:Uridine), EC 2.7.1.48
   dCTP + Uridine => dCDP + H+ + UMP  (cytosol)
   Genes: g.23632.CDS.1030
   MetaNetX MNXR73895

19. uridine kinase (dUTP:Uridine), EC 2.7.1.48
   dUTP + Uridine => dUDP + H+ + UMP  (cytosol)
   Genes: g.23632.CDS.1030
   MetaNetX MNXR73896

20. uridine kinase (dATP:Uridine), EC 2.7.1.48
   dATP + Uridine => dADP + H+ + UMP  (cytosol)
   Genes: g.23632.CDS.1030
   MetaNetX MNXR59266

21. uridine kinase (dGTP:Uridine), EC 2.7.1.48
   dGTP + Uridine => dGDP + H+ + UMP  (cytosol)
   Genes: g.23632.CDS.1030
   MetaNetX MNXR73814

22. uridine kinase (dTTP:Uridine), EC 2.7.1.48
   dTTP + Uridine => dTDP + H+ + UMP  (cytosol)
   Genes: g.23632.CDS.1030
   MetaNetX MNXR73845

23. yUMP synthetase, EC 4.2.1.70
   alpha-D-Ribose 5-phosphate + uracil <=> H2O + Pseudouridine 5-phosphate  (cytosol)
   Genes: (g.23632.CDS.1301 and g.23632.CDS.1673) or ((g.23632.CDS.250 or g.23632.CDS.725) and unknown gene and g.23632.CDS.1620 and unknown genes and g.23632.CDS.1641)
   MetaNetX MNXR70083

Genes: 1054460.4.1260_5.peg, 1054460.4.1258_1.peg, 1054460.4.1259_4.peg, 1054460.4.573_19.peg, 1054460.4.768_9.peg, 1054460.4.1127_6.peg, 1054460.4.715_14.peg, 1054460.4.716_13.peg, g.23632.CDS.1030, g.23632.CDS.1301, g.23632.CDS.1673, g.23632.CDS.250, g.23632.CDS.725, g.23632.CDS.1620, g.23632.CDS.1641

Subsystem: Pyrimidine synthesis